Organism: Brassica rapa
Source: MapMan bin assignment (PLAZA 5.0)

Genes assigned to this bin (7):
BraA02t05289Z, BraA04t17454Z, BraA07t30801Z, BraA07t31131Z, BraA09t41047Z, BraA09t41048Z, BraA10t44399Z

MapMan bin: RNA biosynthesis > organelle machinery > RNA polymerase activities > nuclear-encoded organellar RNA polymerase (NEP)
Identifier: 15.6.1.1
Parent bin: RNA biosynthesis > organelle machinery > RNA polymerase activities
